A KEGG organism pathway
Organism: Pseudoalteromonas shioyasakiensis (Prokaryotes > Bacteria > other Gammaproteobacteria > Pseudoalteromonas)
Projected from a reference pathway through KEGG orthologs, so not all of it need apply to this organism.

[Reaction sequence 1 (genes listed for only part of it)]
(1) L-Aspartate => 4-Phospho-L-aspartate. ATP + L-Aspartate <=> ADP + 4-Phospho-L-aspartate (R00480, EC 2.7.2.4). Catalysed by aspartate kinase: KQ246_10200; bifunctional aspartokinase / homoserine dehydrogenase 1: thrA (KQ246_00905).
(2) 4-Phospho-L-aspartate => L-Aspartate 4-semialdehyde. L-Aspartate 4-semialdehyde + Orthophosphate + NADP+ <=> 4-Phospho-L-aspartate + NADPH + H+ (R02291, EC 1.2.1.11). Catalysed by aspartate-semialdehyde dehydrogenase: asd (KQ246_18080), KQ246_08075.
(3) L-Aspartate 4-semialdehyde <=> L-Homoserine. L-Homoserine + NAD+ <=> L-Aspartate 4-semialdehyde + NADH + H+ (R01773, EC 1.1.1.3). Catalysed by bifunctional aspartokinase / homoserine dehydrogenase 1: thrA. Alternatively: L-Homoserine + NADP+ <=> L-Aspartate 4-semialdehyde + NADPH + H+ (R01775, EC 1.1.1.3). Catalysed by bifunctional aspartokinase / homoserine dehydrogenase 1: thrA.
(4) L-Homoserine <=> O-Succinyl-L-homoserine. Succinyl-CoA + L-Homoserine <=> CoA + O-Succinyl-L-homoserine (R01777, EC 2.3.1.46). Catalysed by homoserine O-acetyltransferase/O-succinyltransferase: KQ246_13670; homoserine O-succinyltransferase/O-acetyltransferase: metA (KQ246_01365).
(5) O-Succinyl-L-homoserine => L-Cystathionine. O-Succinyl-L-homoserine + L-Cysteine <=> L-Cystathionine + Succinate (R03260, EC 2.5.1.48). Catalysed by cystathionine gamma-synthase: metB (KQ246_16630).
(6) From the product of step 3: L-Homoserine => O-Phospho-L-homoserine. ATP + L-Homoserine <=> ADP + O-Phospho-L-homoserine (R01771, EC 2.7.1.39). Catalysed by homoserine kinase: thrB (KQ246_00910).
(7) O-Phospho-L-homoserine => L-Cystathionine. Reaction R13363. No gene is listed for this step.
(8) L-Cystathionine => L-Homocysteine. L-Cystathionine + H2O <=> L-Homocysteine + Ammonia + Pyruvate (R01286, EC 4.4.1.13). Catalysed by cysteine-S-conjugate beta-lyase: KQ246_07450.
(9) L-Homocysteine => L-Methionine. 5-Methyltetrahydrofolate + L-Homocysteine <=> Tetrahydrofolate + L-Methionine (R00946, EC 2.1.1.13). Catalysed by 5-methyltetrahydrofolate--homocysteine methyltransferase: KQ246_01370. Alternatively: 5-Methyltetrahydropteroyltri-L-glutamate + L-Homocysteine <=> Tetrahydropteroyltri-L-glutamate + L-Methionine (R04405, EC 2.1.1.14). Catalysed by 5-methyltetrahydropteroyltriglutamate--homocysteine methyltransferase: KQ246_19845.

[Reaction sequence 2]
(1) L-Serine <=> O-Acetyl-L-serine. L-Serine + Acetyl-CoA <=> O-Acetyl-L-serine + CoA (R00586, EC 2.3.1.30). Catalysed by serine O-acetyltransferase: cysE (KQ246_10510).
(2) O-Acetyl-L-serine + Hydrogen sulfide => L-Cysteine. O-Acetyl-L-serine + Hydrogen sulfide <=> L-Cysteine + Acetate (R00897, EC 2.5.1.47). Catalysed by cysteine synthase: cysK (KQ246_03690).

[Reaction sequence 3 (genes listed for only part of it)]
(1) L-Methionine => S-Adenosyl-L-methionine. Orthophosphate + Diphosphate + S-Adenosyl-L-methionine <=> ATP + L-Methionine + H2O (R00177, EC 2.5.1.6). Catalysed by S-adenosylmethionine synthetase: metK (KQ246_10975).
(2) S-Adenosyl-L-methionine => S-Adenosylmethioninamine. S-Adenosyl-L-methionine + H+ <=> S-Adenosylmethioninamine + CO2 (R00178, EC 4.1.1.50). Catalysed by S-adenosylmethionine decarboxylase: speD (KQ246_12890).
(3) S-Adenosylmethioninamine => 5'-Methylthioadenosine. S-Adenosylmethioninamine + Putrescine <=> 5'-Methylthioadenosine + Spermidine (R01920, EC 2.5.1.16). Catalysed by spermidine synthase: speE (KQ246_15340), KQ246_19035, KQ246_11755.
(4) 5'-Methylthioadenosine => 5-Methylthio-D-ribose. Reaction R01401. No gene is listed for this step.
(5) 5-Methylthio-D-ribose => S-Methyl-5-thio-D-ribose 1-phosphate. ATP + 5-Methylthio-D-ribose <=> ADP + S-Methyl-5-thio-D-ribose 1-phosphate (R04143, EC 2.7.1.100). Catalysed by 5-methylthioribose kinase: mtnK (KQ246_13540).
Alternative to steps 4-5: 5'-Methylthioadenosine => S-Methyl-5-thio-D-ribose 1-phosphate. 5'-Methylthioadenosine + Orthophosphate <=> Adenine + S-Methyl-5-thio-D-ribose 1-phosphate (R01402, EC 2.4.2.28). Catalysed by purine-nucleoside/S-methyl-5'-thioadenosine phosphorylase / adenosine deaminase: pgeF (KQ246_03000).
(6) S-Methyl-5-thio-D-ribose 1-phosphate <=> S-Methyl-5-thio-D-ribulose 1-phosphate (R04420, EC 5.3.1.23). Catalysed by methylthioribose-1-phosphate isomerase: mtnA (KQ246_13535).
(7) S-Methyl-5-thio-D-ribulose 1-phosphate => 2,3-Diketo-5-methylthiopentyl-1-phosphate. S-Methyl-5-thio-D-ribulose 1-phosphate <=> 2,3-Diketo-5-methylthiopentyl-1-phosphate + H2O (R07392, EC 4.2.1.109). Catalysed by methylthioribulose-1-phosphate dehydratase: KQ246_13510.
(8) 2,3-Diketo-5-methylthiopentyl-1-phosphate => 2-Hydroxy-3-keto-5-methylthiopentenyl-1-phosphate. Reaction R07393. No gene is listed for this step.
(9) 2-Hydroxy-3-keto-5-methylthiopentenyl-1-phosphate => 1,2-Dihydroxy-5-(methylthio)pent-1-en-3-one. Reaction R07394. No gene is listed for this step.
Alternative to steps 8-9: 2,3-Diketo-5-methylthiopentyl-1-phosphate => 1,2-Dihydroxy-5-(methylthio)pent-1-en-3-one. 2,3-Diketo-5-methylthiopentyl-1-phosphate + H2O <=> 1,2-Dihydroxy-5-(methylthio)pent-1-en-3-one + Orthophosphate (R07395, EC 3.1.3.77). Catalysed by enolase-phosphatase E1: mtnC (KQ246_13515).
(10) 1,2-Dihydroxy-5-(methylthio)pent-1-en-3-one => 4-Methylthio-2-oxobutanoic acid. 1,2-Dihydroxy-5-(methylthio)pent-1-en-3-one + Oxygen <=> 4-Methylthio-2-oxobutanoic acid + Formate (R07364, EC 1.13.11.54). Catalysed by 1,2-dihydroxy-3-keto-5-methylthiopentene dioxygenase: KQ246_13520.
(11) 4-Methylthio-2-oxobutanoic acid => L-Methionine. Reaction R07396 or R12507. No gene is listed for this step.

[Further reactions]
L-Methionine => Methanethiol. L-Methionine + H2O <=> Methanethiol + Ammonia + 2-Oxobutanoate (R00654, EC 4.4.1.11). Catalysed by methionine-gamma-lyase: megL (KQ246_08835).
1,2-Dihydroxy-5-(methylthio)pent-1-en-3-one => 3-(Methylthio)propanoate. 1,2-Dihydroxy-5-(methylthio)pent-1-en-3-one + Oxygen <=> 3-(Methylthio)propanoate + Formate + CO (R07363, EC 1.13.11.53). Catalysed by 1,2-dihydroxy-3-keto-5-methylthiopentene dioxygenase: KQ246_13520.
L-Homoserine => O-Acetyl-L-homoserine. Acetyl-CoA + L-Homoserine <=> CoA + O-Acetyl-L-homoserine (R01776, EC 2.3.1.31). Catalysed by homoserine O-acetyltransferase/O-succinyltransferase: KQ246_13670; homoserine O-succinyltransferase/O-acetyltransferase: metA.
O-Acetyl-L-homoserine => L-Homocysteine. O-Acetyl-L-homoserine + Thiosulfate + Thioredoxin + H+ <=> L-Homocysteine + Sulfite + Thioredoxin disulfide + Acetate (R02026). Catalysed by cystathionine gamma-synthase: metB.
O-Acetyl-L-homoserine => L-Cystathionine. O-Acetyl-L-homoserine + L-Cysteine <=> L-Cystathionine + Acetate (R03217, EC 2.5.1.48). Catalysed by cystathionine gamma-synthase: metB.
O-Succinyl-L-homoserine => 2-Oxobutanoate. O-Succinyl-L-homoserine + H2O <=> 2-Oxobutanoate + Succinate + Ammonia (R00999, EC 2.5.1.48). Catalysed by cystathionine gamma-synthase: metB.
2-Oxobutanoate <=> (S)-2-Aminobutanoate. (S)-2-Aminobutanoate + 2-Oxoglutarate <=> 2-Oxobutanoate + L-Glutamate (R10991, EC 2.6.1.42). Catalysed by branched-chain amino acid aminotransferase: KQ246_04515.
gamma-L-Glutamyl-L-2-aminobutyrate => Ophthalmate. ATP + gamma-L-Glutamyl-L-2-aminobutyrate + Glycine <=> ADP + Orthophosphate + Ophthalmate (R10994, EC 6.3.2.3). Catalysed by glutathione synthase: gshB (KQ246_00480).
O-Succinyl-L-homoserine => L-Homocysteine. O-Succinyl-L-homoserine + Hydrogen sulfide <=> L-Homocysteine + Succinate (R01288, EC 2.5.1.48). Catalysed by cystathionine gamma-synthase: metB.
L-Cysteine <=> Pyruvate. L-Cysteine + H2O <=> Hydrogen sulfide + Pyruvate + Ammonia (R00782, EC 4.4.1.13). Catalysed by cysteine-S-conjugate beta-lyase: KQ246_07450.
3-Sulfino-L-alanine => 3-Sulfinylpyruvate. 3-Sulfino-L-alanine + 2-Oxoglutarate <=> 3-Sulfinylpyruvate + L-Glutamate (R02619, EC 2.6.1.1). Catalysed by aspartate aminotransferase: KQ246_02300.
Mercaptopyruvate => Pyruvate. Mercaptopyruvate + Thioredoxin <=> Hydrogen sulfide + Pyruvate + Thioredoxin disulfide (R03105, EC 2.8.1.2). Catalysed by thiosulfate/3-mercaptopyruvate sulfurtransferase: KQ246_11635.
L-Cysteine <=> Mercaptopyruvate. L-Cysteine + 2-Oxoglutarate <=> Mercaptopyruvate + Glutamate (R00896, EC 2.6.1.1). Catalysed by aspartate aminotransferase: KQ246_02300.
L-Cysteate <=> 3-Sulfopyruvate. L-Cysteate + 2-Oxoglutarate <=> 3-Sulfopyruvate + L-Glutamate (R02433, EC 2.6.1.1). Catalysed by aspartate aminotransferase: KQ246_02300.
L-Cysteine <=> D-Cysteine (R00903, EC 5.1.1.10). Catalysed by amino-acid racemase: KQ246_19090.
L-Cystine => Thiocysteine. L-Cystine + H2O <=> Pyruvate + Ammonia + Thiocysteine (R02408, EC 4.4.1.13). Catalysed by cysteine-S-conjugate beta-lyase: KQ246_07450.
L-Serine => Dehydroalanine. L-Serine <=> Dehydroalanine + H2O (R00590, EC 4.3.1.17). Catalysed by L-serine dehydratase: KQ246_07685.
O-Phospho-L-serine <=> 3-Phosphonooxypyruvate. O-Phospho-L-serine + 2-Oxoglutarate <=> 3-Phosphonooxypyruvate + L-Glutamate (R04173, EC 2.6.1.52). Catalysed by phosphoserine aminotransferase: serC (KQ246_05930).
3-Phosphonooxypyruvate <=> 3-Phospho-D-glycerate. 3-Phospho-D-glycerate + NAD+ <=> 3-Phosphonooxypyruvate + NADH + H+ (R01513, EC 1.1.1.95). Catalysed by D-3-phosphoglycerate dehydrogenase / 2-oxoglutarate reductase: serA (KQ246_01135).
O-Phospho-L-serine => L-Cysteine. O-Phospho-L-serine + Hydrogen sulfide <=> L-Cysteine + Orthophosphate (R07274, EC 2.5.1.47). Catalysed by cysteine synthase: cysK.
L-Methionine S-oxide => L-Methionine. L-Methionine + Thioredoxin disulfide + H2O <=> L-Methionine S-oxide + Thioredoxin (R02025, EC 1.8.4.14). Catalysed by L-methionine (R)-S-oxide reductase: KQ246_06170, KQ246_02295.
(2R)-3-Sulfolactate <=> 3-Sulfopyruvate. (2R)-3-Sulfolactate + NAD+ <=> 3-Sulfopyruvate + NADH + H+ (R07136, EC 1.1.1.37). Catalysed by malate dehydrogenase: mdh (KQ246_17425).

The pathway described above: Cysteine and methionine metabolism - Pseudoalteromonas shioyasakiensis
KEGG pathway psho00270
Class: Metabolism > Amino acid metabolism

[Modules complete in this genome]
Cysteine biosynthesis, serine => cysteine (M00021)
Methionine biosynthesis, aspartate => homoserine => methionine (M00017)
